# LOC107418780 targets

Organism: Ziziphus jujuba
Source: PlantRegMap
Method: promoter motif matches that lie in conserved elements or pass the FunTFBS conservation filter

Targets with a functional binding site (FunTFBS) (13):
LOC107403850 LOC107405410 LOC107415391 LOC107419209 LOC107422504 LOC107423090 LOC107423195 LOC107427798 LOC107427922 LOC107430194 LOC107430199 LOC107433544 LOC107435883

Targets with a motif in a conserved element (75):
LOC107419619, LOC107406443, LOC107423229, LOC107433670, LOC107424892, LOC107424690, LOC107406455, LOC107413935, LOC107424844, LOC107429931, LOC107422027, LOC107416151, LOC107404626, LOC107425318, LOC107422959, LOC107427038, LOC107414014, LOC107421435, LOC107430992, LOC107406064, LOC107423337, TRNAD-GUC, LOC107431499, LOC107423479, LOC107433578,
LOC107423100, LOC107428282, LOC107426725, LOC107413218, LOC107426136, LOC107426060, LOC107429840, LOC107433295, LOC107412761, LOC107406429, LOC107412289, LOC107434385, LOC107414013, LOC107415211, LOC107424789, LOC107425481, LOC107425438, LOC107412092, LOC107415646, LOC107405384, LOC107431938, LOC107415321, LOC107420053, LOC107411193, LOC107414128,
LOC107412714, LOC107407207, LOC107407662, LOC107414611, LOC107406428, LOC107423506, LOC107406532, LOC107430819, LOC107407191, LOC107422432, LOC107406891, LOC107416761, LOC107411030, LOC107407514, LOC107405555, LOC107415239, LOC107406548, LOC107430836, LOC107434238, LOC107408954, LOC107424966, LOC107431256, LOC107410932, LOC107408434, LOC107424965

Product: NAC domain-containing protein 92
